Pathway: Degradation of flavonoids - Candidatus Chromulinivorax destructor
KEGG pathway cdes00946
Organism: Candidatus Chromulinivorax destructor (Prokaryotes > Bacteria > Bacteria incertae sedis > Chromulinivorax)
Genes are placed on KEGG's reference pathway by orthology. The organism may not use every step.
Only part of this genome's gene assignments is listed here.
Class: Metabolism > Biosynthesis of other secondary metabolites

Reactions
Daidzin => Daidzein. Daidzin + H2O <=> Daidzein + beta-D-Glucose (R13051, EC 3.2.1.21). Catalysed by beta-glucosidase: C0J27_00930.
Genistin => Genistein. Genistin + H2O <=> Genistein + beta-D-Glucose (R13052, EC 3.2.1.21). Catalysed by beta-glucosidase: C0J27_00930.
Isoquercitrin => Quercetin. Isoquercitrin + H2O <=> Quercetin + beta-D-Glucose (R13065, EC 3.2.1.21). Catalysed by beta-glucosidase: C0J27_00930.
Naringenin 7-O-beta-D-glucoside => Naringenin. Naringenin 7-O-beta-D-glucoside + H2O <=> Naringenin + beta-D-Glucose (R13081, EC 3.2.1.21). Catalysed by beta-glucosidase: C0J27_00930.
